Phospholipid metabolism in Staphylococcus piscifermentans

Class: Lipid metabolism. Proteins placed by automatic annotation (unreviewed entries).

Member: acyl phosphate:glycerol-3-phosphate acyltransferase (EC 2.3.1.275). Genes: plsY (SPI02_01220, A0A239U5C4)
  an acyl phosphate + sn-glycerol 3-phosphate = a 1-acyl-sn-glycero-3-phosphate + phosphate [RHEA:34075]
Member: phosphate acyltransferase (EC 2.3.1.274). Genes: plsX (SPI02_07320, A0A239U8Z2)
  a fatty acyl-[ACP] + phosphate = an acyl phosphate + holo-[ACP] [RHEA:42292]
